Prephenate biosynthesis in Methylococcus capsulatus str. Bath

Class: Metabolic intermediate biosynthesis. Proteins placed by automatic annotation (unreviewed entries).

Sub-pathway: prephenate from chorismate
Step 1 of 1: chorismate mutase (EC 5.4.99.5); prephenate dehydratase (EC 4.2.1.51). Genes: pheA (MCA1418, Q608S2)
  chorismate = prephenate [RHEA:13897]
  prephenate + H(+) = 3-phenylpyruvate + CO2 + H2O [RHEA:21648]
